# RNA biosynthesis > transcriptional regulation > transcriptional co-regulator (OFP)

Organism: Solanum lycopersicum
Source: MapMan bin assignment (MapMan store resource 539)

Genes assigned to this bin (22):
OFP9, OFP3, OFP20, Solyc11g006670, OFP14, OFP15, OFP10, OFP6, Solyc10g082060, Solyc10g083070, OFP5, OFP21, Solyc10g083090, Solyc06g073040, LOC138338970, Solyc09g018200, OFP26, OFP7, OFP19, OFP12, Solyc01g007800, OFP30

Identifier: 15.5.54
Parent bin: RNA biosynthesis > transcriptional regulation
